Pathway: Efferocytosis - Vairimorpha ceranae
KEGG pathway nce04148
Organism: Vairimorpha ceranae (Eukaryotes > Fungi > Fungi incertae sedis > Microsporidia)
Projected from a reference pathway through KEGG orthologs, so not all of it need apply to this organism.
Class: Cellular Processes > Transport and catabolism

## Interactions and regulation (reference wiring, genes placed by orthology)
  NCER_101354 [DRS2] changes state to Phosphatidylserine.

## Genes
  NCER_101354: hypothetical protein [K14802; EC 7.6.2.1]
  NCER_100724: hypothetical protein [K07889]
